Organism: Ceratophyllum demersum
Source: MapMan bin assignment (PLAZA 5.0)

Genes assigned to this bin (2):
- CDE01G0267
- CDE12G0684

MapMan bin: Photosynthesis > photophosphorylation > photosystem I > assembly and maintenance > assembly factor (PPD1)
Identifier: 1.1.4.3.2
Parent bin: Photosynthesis > photophosphorylation > photosystem I > assembly and maintenance
